MapMan bin: Multi-process regulation > pyrophosphate homeostasis > cytosolic pyrophosphatase
Species: Cucumis sativus L.
Database: MapMan bin assignment (PLAZA 5.0)
Identifier: 27.6.1
Parent bin: Multi-process regulation > pyrophosphate homeostasis

Genes assigned to this bin (3):
- CsaV3_4G024730
- CsaV3_6G008400
- CsaV3_6G046410
